# Protein modification > cysteine disulfide formation > endoplasmic reticulum > thiol-disulfide oxidoreductase (ERO)

Organism: Beta vulgaris
Source: MapMan bin assignment (PLAZA 5.0)

Genes assigned to this bin (2):
- EL10Ac3g06812
- EL10Ac4g08526

Identifier: 18.12.1.1
Parent bin: Protein modification > cysteine disulfide formation > endoplasmic reticulum
